Regulon: C.cajan_32930 targets
Species: Cajanus cajan
Database: PlantRegMap
Method: promoter motif matches that lie in conserved elements or pass the FunTFBS conservation filter

Targets with a functional binding site (FunTFBS) (49):
C.cajan_00200, C.cajan_00372, C.cajan_01306, C.cajan_04464, C.cajan_05293, C.cajan_05966, C.cajan_06184, C.cajan_07486, C.cajan_07624, C.cajan_08044, C.cajan_08179, C.cajan_09540, C.cajan_09821, C.cajan_10542, C.cajan_13392, C.cajan_13478, C.cajan_14042, C.cajan_16722, C.cajan_18078, C.cajan_18806, C.cajan_18853, C.cajan_20544, C.cajan_21303, C.cajan_21641, C.cajan_24852,
C.cajan_26566, C.cajan_27632, C.cajan_29453, C.cajan_31624, C.cajan_32425, C.cajan_32597, C.cajan_32603, C.cajan_32693, C.cajan_33223, C.cajan_33768, C.cajan_34646, C.cajan_36281, C.cajan_36350, C.cajan_37169, C.cajan_38819, C.cajan_39598, C.cajan_39772, C.cajan_39776, C.cajan_39901, C.cajan_41356, C.cajan_41441, C.cajan_43384, C.cajan_45823, C.cajan_46547

Targets with a motif in a conserved element (209):
C.cajan_00170, C.cajan_00789, C.cajan_01389, C.cajan_01514, C.cajan_01533, C.cajan_01638, C.cajan_01781, C.cajan_01927, C.cajan_01974, C.cajan_02029, C.cajan_02151, C.cajan_02171, C.cajan_02680, C.cajan_03156, C.cajan_03318, C.cajan_03641, C.cajan_03648, C.cajan_03652, C.cajan_03978, C.cajan_04249, C.cajan_04434, C.cajan_04493, C.cajan_05060, C.cajan_05305, C.cajan_05321,
C.cajan_05478, C.cajan_05826, C.cajan_05955, C.cajan_06032, C.cajan_06245, C.cajan_06561, C.cajan_06565, C.cajan_06666, C.cajan_06940, C.cajan_07024, C.cajan_07116, C.cajan_08004, C.cajan_08039, C.cajan_08183, C.cajan_08331, C.cajan_08346, C.cajan_08408, C.cajan_08943, C.cajan_08996, C.cajan_09725, C.cajan_09769, C.cajan_10114, C.cajan_10207, C.cajan_10501, C.cajan_10923,
C.cajan_10942, C.cajan_11313, C.cajan_11477, C.cajan_11520, C.cajan_12063, C.cajan_12171, C.cajan_12390, C.cajan_12441, C.cajan_12484, C.cajan_12691, C.cajan_12750, C.cajan_12759, C.cajan_12910, C.cajan_13017, C.cajan_13162, C.cajan_13301, C.cajan_13368, C.cajan_13679, C.cajan_14254, C.cajan_14446, C.cajan_14467, C.cajan_14590, C.cajan_14646, C.cajan_14800, C.cajan_15556,
C.cajan_15754, C.cajan_15763, C.cajan_15996, C.cajan_16458, C.cajan_16878, C.cajan_17079, C.cajan_17101, C.cajan_17647, C.cajan_17862, C.cajan_18047, C.cajan_18111, C.cajan_18375, C.cajan_18482, C.cajan_18502, C.cajan_18507, C.cajan_18769, C.cajan_18817, C.cajan_18866, C.cajan_18889, C.cajan_18978, C.cajan_18979, C.cajan_19008, C.cajan_19048, C.cajan_19629, C.cajan_19724,
C.cajan_19800, C.cajan_20118, C.cajan_20294, C.cajan_20965, C.cajan_20995, C.cajan_21310, C.cajan_21343, C.cajan_21374, C.cajan_21429, C.cajan_21497, C.cajan_21507, C.cajan_21718, C.cajan_21820, C.cajan_22069, C.cajan_22212, C.cajan_22492, C.cajan_22736, C.cajan_23366, C.cajan_23904, C.cajan_23977, C.cajan_24061, C.cajan_24253, C.cajan_24332, C.cajan_24339, C.cajan_24532,
C.cajan_24655, C.cajan_24657, C.cajan_24772, C.cajan_25141, C.cajan_25248, C.cajan_25334, C.cajan_25871, C.cajan_26179, C.cajan_26197, C.cajan_26292, C.cajan_26591, C.cajan_26714, C.cajan_26764, C.cajan_26814, C.cajan_26851, C.cajan_27302, C.cajan_27515, C.cajan_29000, C.cajan_29277, C.cajan_29278, C.cajan_29311, C.cajan_29532, C.cajan_29830, C.cajan_30171, C.cajan_30351,
C.cajan_30432, C.cajan_30946, C.cajan_31325, C.cajan_31962, C.cajan_32145, C.cajan_32277, C.cajan_32469, C.cajan_32642, C.cajan_32653, C.cajan_32960, C.cajan_33076, C.cajan_34505, C.cajan_34550, C.cajan_34694, C.cajan_34717, C.cajan_34779, C.cajan_35201, C.cajan_35302, C.cajan_35344, C.cajan_35563, C.cajan_35689, C.cajan_35878, C.cajan_35908, C.cajan_36126, C.cajan_36141,
C.cajan_36398, C.cajan_36473, C.cajan_36580, C.cajan_36755, C.cajan_36768, C.cajan_36785, C.cajan_37348, C.cajan_38091, C.cajan_38267, C.cajan_38718, C.cajan_39059, C.cajan_39604, C.cajan_39888, C.cajan_40030, C.cajan_40264, C.cajan_40762, C.cajan_40896, C.cajan_40969, C.cajan_41442, C.cajan_41468, C.cajan_41472, C.cajan_41601, C.cajan_41970, C.cajan_42068, C.cajan_42224,
C.cajan_42907, C.cajan_43212, C.cajan_43854, C.cajan_44560, C.cajan_45481, C.cajan_46087, C.cajan_46271, C.cajan_46307, C.cajan_46462
